BRCA1: predicted functional interactions
Reactome functional interaction network. Organism: Homo sapiens.

BRCA1 has a predicted functional interaction (classifier score) with ACACA (0.92), ACOT7 (0.91), AKT1 (0.90), ARIH1 (0.92), ATAD2 (0.92), ATAD5 (0.91), BUB1 (0.92), BUB3 (0.90), CCNA2 (0.95), CDC27 (0.89), CDCA2 (0.95), CDCA5 (0.90), CDK1 (0.94), CDKN3 (0.92), CENPE (0.94), CENPF (0.96), CENPI (0.95), CENPU (0.90), CHAF1B (0.91), CIP2A (0.91), CKAP5 (0.92), CREBBP (0.89), DCLRE1B (0.89), DEPDC1 (0.89), DHX9 (0.90), DNMT1 (0.97), DTL (0.94), E2F7 (0.88), ECT2 (0.93), ELK4 (0.88), ERCC6L (0.93), ESCO2 (0.89), EZH2 (0.97), FANCB (0.95), FANCM (0.92), FBXO5 (0.96), FEN1 (0.91), FLI1 (0.88), FOXM1 (0.91), HDAC1 (0.89), HNRNPU (0.89), KIF20B (0.95), KIF22 (0.89), KIF2C (0.94), KNL1 (0.93), MCM10 (0.96), MCM8 (0.89), MKI67 (0.96), MLH1 (0.94), MORF4L1 (0.88), MSH2 (0.94), MSH6 (0.91), NDC80 (0.92), NEIL3 (0.89), NEK2 (0.89), NPM1 (0.93), PARP1 (0.97), PHB2 (0.88), PLK1 (0.94), PML (0.90), POLA1 (0.88), POLD1 (0.94), POLE (0.91), POLE2 (0.89), POLQ (0.93), PRKDC (0.92), RAD18 (0.93), RAD54L (0.91), RB1 (0.90), RBL1 (0.96), RECQL4 (0.93), RFC1 (0.90), RPRD1B (0.88), SGO1 (0.88), SGO2 (0.96), SLF1 (0.91), SMARCA2 (0.91), SMARCA4 (0.90), SPAG5 (0.97), SSRP1 (0.90), SUPT16H (0.90), SUZ12 (0.94), TONSL (0.91), TOP2A (0.97), TP73 (0.91), TTK (0.91), UBE2D1 (0.89), UBE2T (0.95), UHRF1 (0.96), USP1 (0.89), WDHD1 (0.97), WDR76 (0.92), ZNF367 (0.89).